Organism: Anthoceros agrestis
Source: MapMan bin assignment (PLAZA 5.0)

Catalytic component (2):
AagrBONN_evm.TU.Sc2ySwM_117.3666, AagrBONN_evm.TU.Sc2ySwM_344.4143

Membrane-anchor component (1):
AagrBONN_evm.TU.Sc2ySwM_344.5328

MapMan bin: Protein modification > glycosylation > N-linked glycosylation > dolichol-phosphate-linked oligosaccharide precursor assembly > ALG13-ALG14 UDP-N-acetylglucosamine transferase heterodimer
Identifier: 18.1.1.4.2
Parent bin: Protein modification > glycosylation > N-linked glycosylation > dolichol-phosphate-linked oligosaccharide precursor assembly
Child terms with annotated genes: Protein modification > glycosylation > N-linked glycosylation > dolichol-phosphate-linked oligosaccharide precursor assembly > ALG13-ALG14 UDP-N-acetylglucosamine transferase heterodimer > catalytic component ALG13 (2); Protein modification > glycosylation > N-linked glycosylation > dolichol-phosphate-linked oligosaccharide precursor assembly > ALG13-ALG14 UDP-N-acetylglucosamine transferase heterodimer > membrane-anchor component ALG14 (1)
